A KEGG organism pathway
Organism: Micromonospora endophytica (Prokaryotes > Bacteria > Actinomycetota > Micromonospora)
Projected from a reference pathway through KEGG orthologs, so not all of it need apply to this organism.
Only part of this genome's gene assignments is listed here.

Genes:
- Jiend_15050: hypothetical protein [K01972; EC 6.5.1.2]
- dnaE (Jiend_07180): DNA polymerase III subunit alpha [K02337; EC 2.7.7.7]
- dnaN (Jiend_28390): DNA polymerase III subunit beta [K02338; EC 2.7.7.7]
- holA (Jiend_42040): hypothetical protein [K02340; EC 2.7.7.7]
- holB (Jiend_23910): DNA polymerase III subunit delta' [K02341; EC 2.7.7.7]
- dnaQ (Jiend_45140): DNA polymerase III subunit epsilon [K02342; EC 2.7.7.7]
- Jiend_31750: hypothetical protein [K02343; EC 2.7.7.7]
- ssb (Jiend_28780): single-stranded DNA-binding protein [K03111]
- Jiend_19830: hypothetical protein [K03601; EC 3.1.11.6]
- xseB (Jiend_19850): exodeoxyribonuclease 7 small subunit [K03602; EC 3.1.11.6]
- Jiend_37040: DNA helicase [K03657; EC 5.6.2.4]
- Jiend_38160: hypothetical protein [K03657; EC 5.6.2.4]
- Jiend_38260: DNA helicase [K03657; EC 5.6.2.4]
- Jiend_41510: DNA methyltransferase [K06223; EC 2.1.1.72]

Name of this pathway: Mismatch repair - Micromonospora endophytica
KEGG pathway meno03430
Class: Genetic Information Processing > Replication and repair

DNA mismatch repair (MMR) is a highly conserved biological pathway that plays a key role in maintaining genomic stability. MMR corrects DNA mismatches generated during DNA replication, thereby preventing mutations from becoming permanent in dividing cells. MMR also suppresses homologous recombination and was recently shown to play a role in DNA damage signaling. Defects in MMR are associated with genome-wide instability, predisposition to certain types of cancer including HNPCC, resistance to certain chemotherapeutic agents, and abnormalities in meiosis and sterility in mammalian systems. The Escherichia coli MMR pathway has been extensively studied and is well characterized. In E. coli, the mismatch-activated MutS-MutL-ATP complex licenses MutH to incise the nearest unmethylated GATC sequence. UvrD and an exonuclease generate a gap. This gap is filled by pol III and DNA ligase. The GATC sites are then methylated by Dam. Several human MMR proteins have been identified based on their homology to E. coli MMR proteins. These include human homologs of MutS and MutL. Although E. coli MutS and MutL proteins are homodimers, human MutS and MutL homologs are heterodimers. The role of hemimethylated dGATC sites as a signal for strand discrimination is not conserved from E. coli to human. Human MMR is presumed to be nick-directed in vivo, and is thought to discriminate daughter and template strands using a strand-specific nick.
